# Sesquiterpenoid and triterpenoid biosynthesis - Oceaniferula spumae
KEGG pathway osu00909
Organism: Oceaniferula spumae (Prokaryotes > Bacteria > Verrucomicrobiota > Oceaniferula)
Derived from the reference map by orthology, which does not show that the pathway is active here.
Class: Metabolism > Metabolism of terpenoids and polyketides

Sesquiterpenoids (C15 terpenoids) are a group of terpenoids consisting of three isoprene units. They are derive from farnesyl diphosphate (FPP) and can be cyclized to produce various skeletal structures. Sesquiterpenoid biosynthesis begins with the loss of diphosphate from FPP under the action of sesquiterpene synthesis enzymes, generating an allylic cation that is highly susceptible to intramolecular attacks. Cyclization of the farnesyl cation may take place onto either of the remaining double bonds with the result that 6-, 10-, or 11-membered rings may be formed. Many sesquiterpenoids have been isolated from plants, fungi, marine organisms, and Streptomyces species. This map shows a few examples of acyclic and cyclic sesquiterpenoids.

Reactions
* trans,trans-Farnesyl diphosphate => Presqualene diphosphate. 2 trans,trans-Farnesyl diphosphate <=> Diphosphate + Presqualene diphosphate (R00702, EC 2.5.1.21). Catalysed by farnesyl-diphosphate farnesyltransferase: NT6N_00480.
* Presqualene diphosphate => Squalene. Presqualene diphosphate + NADPH + H+ <=> Diphosphate + Squalene + NADP+ (R02872, EC 2.5.1.21). Catalysed by farnesyl-diphosphate farnesyltransferase: NT6N_00480.
